Photosynthesis > photophosphorylation > cyclic electron flow > PGR5-PGRL1 complex > component PGR5
Cucumis sativus L., MapMan bin assignment (PLAZA 5.0)

Identifier: 1.1.6.1.1
Parent bin: Photosynthesis > photophosphorylation > cyclic electron flow > PGR5-PGRL1 complex

Genes assigned to this bin (2):
- CsaV3_2G012500
- CsaV3_3G011780
